One subsystem of EMBL GEMs Entomoplasma luminosum ATCC 49195, a genome-scale metabolic model of Entomoplasma luminosum ATCC 49195: 3 reactions.
The model file names no subsystems; reactions are grouped by the subsystem or pathway that their identifiers have in BiGG, VMH, KEGG or MetaCyc, so a group may be only a fragment of its pathway.

1. FAO10
   ATP + 9 CoA + 7 FAD + 8 H2O + 8 NAD+ + Octadecenoate (n-C18:1) -> 9 Acetyl-CoA + AMP + 7 FADH2 + 8 H+ + 8 NADH + Diphosphate  (cytosol)

2. Fatty acid oxidation (octadecanoate)
   ATP + 9 CoA + 8 FAD + 8 H2O + 8 NAD+ + Octadecanoate (n-C18:0) -> 9 Acetyl-CoA + AMP + 8 FADH2 + 8 H+ + 8 NADH + Diphosphate  (cytosol)

3. FAS200
   3 H+ + Malonyl-CoA + 2 NADPH + Octadecanoate (n-C18:0) -> CO2 + CoA + H2O + 2 NADP+ + Arachidic acid  (cytosol)

Subsystem: Fatty Acid Metabolism